# Base excision repair - Lentilactobacillus buchneri subsp. silagei CD034
KEGG pathway lbn03410
Organism: Lentilactobacillus buchneri subsp. silagei CD034 (Prokaryotes > Bacteria > Bacilli > Lentilactobacillus)
The steps and any description are KEGG's general ones. This genome's genes are matched to them by orthology.
Class: Genetic Information Processing > Replication and repair

[Genes]
- ung (LBUCD034_1437): uracil-DNA glycosylase [K03648; EC 3.2.2.27]
- mutY (LBUCD034_1235): A/G-specific adenine glycosylase [K03575; EC 3.2.2.31]
- LBUCD034_2118: putative DNA-3-methyladenine glycosylase II [K03652; EC 3.2.2.21]
- mutM (LBUCD034_1340): Formamidopyrimidine-DNA glycosylase [K10563; EC 3.2.2.23, 4.2.99.18]
- tag (LBUCD034_0455): DNA-3-methyladenine glycosylase I [K01246; EC 3.2.2.20]
- tag1 (LBUCD034_1021): DNA-3-methyladenine glycosylase I [K01246; EC 3.2.2.20]
- LBUCD034_0454: Uracil-DNA glycosylase [K21929; EC 3.2.2.27]
- exoA (LBUCD034_2177): exodeoxyribonuclease III [K01142; EC 3.1.11.2]
- nfo (LBUCD034_1144): nfo; [K01151; EC 3.1.21.2]
- polA (LBUCD034_1341): DNA polymerase I [K02335; EC 2.7.7.7]
- recJ (LBUCD034_0818): single-stranded-DNA-specific exonuclease [K07462; EC 3.1.-.-]
- ligA (LBUCD034_1758): NAD-dependent DNA ligase [K01972; EC 6.5.1.2]
